Novobiocin biosynthesis - Paraburkholderia pallida
KEGG pathway ppai00401
Organism: Paraburkholderia pallida (Prokaryotes > Bacteria > Betaproteobacteria > Paraburkholderia)
Derived from the reference map by orthology, which does not show that the pathway is active here.
Class: Metabolism > Biosynthesis of other secondary metabolites

## Reactions
L-Tyrosine <=> 3-(4-Hydroxyphenyl)pyruvate. L-Tyrosine + 2-Oxoglutarate <=> 3-(4-Hydroxyphenyl)pyruvate + L-Glutamate (R00734, EC 2.6.1.57, 2.6.1.9). Catalysed by histidinol-phosphate aminotransferase: E1956_01360, E1956_04695, E1956_07395, E1956_36325; aromatic-amino-acid transaminase: E1956_08375, E1956_11245.
Prephenate => 3-(4-Hydroxyphenyl)pyruvate. Prephenate + NAD+ <=> 3-(4-Hydroxyphenyl)pyruvate + CO2 + NADH + H+ (R01728, EC 1.3.1.12). Catalysed by prephenate dehydrogenase: E1956_07400.

## Compounds on the reference map, across all species
L-Tyrosine; L-Proline; Prephenate; 3-(4-Hydroxyphenyl)pyruvate; Coumermycin A1; Novobiocin; Clorobiocin; 3-Dimethylallyl-4-hydroxyphenylpyruvate; 3-Dimethylallyl-4-hydroxymandelic acid; 3-Dimethylallyl-4-hydroxybenzoate; 3-Dimethylallyl-4-hydroxybenzaldehyde; 3-Dimethylallyl-beta-hydroxy-L-tyrosyl-[pcp]; L-Tyrosyl-[pcp]; beta-Hydroxy-L-tyrosyl-[pcp]; beta-Keto-L-tyrosyl-[pcp]; 2-Hydroxy-beta-keto-L-tyrosyl-[pcp]; 3-Amino-4,7-dihydroxycoumarin; 3-Amino-4,7-dihydroxy-8-chlorocoumarin; L-Prolyl-[pcp]; Chlorobiocic acid; Novclobiocin 105; Novclobiocin 104; Novobiocic acid; Demethyldecarbamoylnovobiocin; Decarbamoylnovobiocin; 3-Methylpyrrole-2,4-dicarboxylic acid; Coumermic acid; Coumermycin D; dTDP-5-dimethyl-L-lyxose; Pyrrole-2-carbonyl-[pcp]; 8-Demethylnovobiocic acid; 5-[[(4,7-Dihydroxy-2-oxo-2H-1-benzopyran-3-yl)amino]carbonyl]-4-methyl-1H-pyrrole-3-carboxylate

## Drugs
Coumermycin (USAN)

## Related pathways
Arginine and proline metabolism; Phenylalanine, tyrosine and tryptophan biosynthesis; Polyketide sugar unit biosynthesis
